L-tryptophan biosynthesis in Leptospira fletcheri

Class: Amino-acid biosynthesis. Proteins placed by automatic annotation (unreviewed entries).

Sub-pathway: L-tryptophan from chorismate
Step 1 of 5: anthranilate synthase (EC 4.1.3.27). Genes: trpE (EHO60_06750, A0A4R9GII7)
  chorismate + L-glutamine = anthranilate + pyruvate + L-glutamate + H(+) [RHEA:21732]
Step 2 of 5: anthranilate phosphoribosyltransferase (EC 2.4.2.18). Genes: trpD (EHO60_11770, A0A4R9GE41)
  N-(5-phospho-beta-D-ribosyl)anthranilate + diphosphate = 5-phospho-alpha-D-ribose 1-diphosphate + anthranilate [RHEA:11768]
Step 3 of 5: phosphoribosylanthranilate isomerase (EC 5.3.1.24). Genes: trpF (EHO60_00295, A0A4R9GJD8)
  N-(5-phospho-beta-D-ribosyl)anthranilate = 1-(2-carboxyphenylamino)-1-deoxy-D-ribulose 5-phosphate [RHEA:21540]
Step 4 of 5: indole-3-glycerol-phosphate synthase (EC 4.1.1.48). Genes: EHO60_09640 (A0A4R9GIA6)
  1-(2-carboxyphenylamino)-1-deoxy-D-ribulose 5-phosphate + H(+) = (1S,2R)-1-C-(indol-3-yl)glycerol 3-phosphate + CO2 + H2O [RHEA:23476]
Step 5 of 5: tryptophan synthase (EC 4.2.1.20). Genes: trpA (EHO60_11915, A0A4R9GDV8), trpB (EHO60_11920, A0A4V3JDH8)
  (1S,2R)-1-C-(indol-3-yl)glycerol 3-phosphate + L-serine = D-glyceraldehyde 3-phosphate + L-tryptophan + H2O [RHEA:10532]
